Lipoprotein biosynthesis (diacylglyceryl transfer) in Desulfurivibrio alkaliphilus AHT 2

Class: Protein modification. Proteins placed by automatic annotation (unreviewed entries).

Member: phosphatidylglycerol--prolipoprotein diacylglyceryl transferase (EC 2.5.1.145). Genes: lgt (DaAHT2_1973, D6Z526)
  L-cysteinyl-[prolipoprotein] + a 1,2-diacyl-sn-glycero-3-phospho-(1'-sn-glycerol) = an S-1,2-diacyl-sn-glyceryl-L-cysteinyl-[prolipoprotein] + sn-glycerol 1-phosphate + H(+) [RHEA:56712]
